Electron transport from NADPH to Ferredoxin

Organism: Schizosaccharomyces pombe
Source: Reactome R-SPO-2395516; GO: ferredoxin metabolic process (GO:0006124)

Inferred computationally, by protein orthology, from the curated human pathway; names of forms and residue numbers follow that pathway's proteins.

Parent pathway: Mitochondrial iron-sulfur cluster biogenesis

Evidence (PubMed): 10899784, 22101253, 20547883, 7050653

Steps:

Step 1. NADPH transfers electrons to FDXR
Inputs: H+ + NADPH + FDXR:FAD
Outputs: NADP+ + FDXR:FADH2
Location: mitochondrial matrix
Catalysed by: FDXR (arh1), ferredoxin-NADP+ reductase activity (EC 1.18.1.2)
Where:
  FDXR:FAD = complex of FDXR (arh1), FAD
  FDXR:FADH2 = complex of FDXR (arh1), FADH2
Evidence (PubMed): 1567230

Genes (1): arh1